Organism: Brachypodium distachyon
Source: MapMan bin assignment (PLAZA 5.0)

Genes assigned to this bin (2):
- LOC100826132 (threonine synthase, chloroplastic)
- LOC100839814 (threonine synthase, chloroplastic)

MapMan bin: Amino acid metabolism > biosynthesis > aspartate family > aspartate-derived amino acids > threonine > threonine synthase
Identifier: 4.1.2.2.7.1
Parent bin: Amino acid metabolism > biosynthesis > aspartate family > aspartate-derived amino acids > threonine
